Organism: Helianthus annuus
Source: MapMan bin assignment (PLAZA 5.0)

Genes assigned to this bin (4):
HanXRQChr05g0152931, HanXRQChr05g0152911, HanXRQChr09g0274131, HanXRQChr16g0499411

MapMan bin: Cell wall organisation > lignin > monolignol biosynthesis > hydroxycinnamoyl-CoA:quinate/shikimate O-hydroxycinnamoyltransferase (HCT)
Identifier: 21.6.1.1
Parent bin: Cell wall organisation > lignin > monolignol biosynthesis
